Ascorbate and aldarate metabolism - Trypanosoma cruzi
KEGG pathway tcr00053
Organism: Trypanosoma cruzi (Eukaryotes > Protists > Euglenozoa > Kinetoplasts)
Genes are placed on KEGG's reference pathway by orthology. The organism may not use every step.
Class: Metabolism > Carbohydrate metabolism

[Reactions]
- UDP-glucose => UDP-glucuronate. UDP-glucose + H2O + 2 NAD+ <=> UDP-glucuronate + 2 NADH + 2 H+ (R00286, EC 1.1.1.22). Catalysed by UDPglucose 6-dehydrogenase: 509715.90, 510105.100.
- D-Glucuronate <=> L-Gulonate. L-Gulonate + NADP+ <=> D-Glucuronate + NADPH + H+ (R01481, EC 1.1.1.2). Catalysed by alcohol dehydrogenase (NADP+): 504425.60.
- L-Gulono-1,4-lactone => L-xylo-Hexulonolactone. L-Gulono-1,4-lactone + Oxygen <=> L-xylo-Hexulonolactone + Hydrogen peroxide (R03184, EC 1.1.3.8). Catalysed by L-gulonolactone oxidase: 507047.150.
- D-Glucuronate 1-phosphate => UDP-glucuronate. UTP + D-Glucuronate 1-phosphate <=> Diphosphate + UDP-glucuronate (R01381, EC 2.7.7.64). Catalysed by UDP-sugar pyrophosphorylase: 503493.10, 511761.10.
- D-Glucuronolactone <=> D-Glucarate. D-Glucuronolactone + NAD+ + 2 H2O <=> D-Glucarate + NADH + H+ (R02957, EC 1.2.1.3). Catalysed by aldehyde dehydrogenase (NAD+): 507023.120, 511751.120.
- 2,5-Dioxopentanoate <=> 2-Oxoglutarate. 2,5-Dioxopentanoate + NADP+ + H2O <=> 2-Oxoglutarate + NADPH + H+ (R00264, EC 1.2.1.3). Catalysed by aldehyde dehydrogenase (NAD+): 507023.120, 511751.120.
- Ascorbate => Monodehydroascorbate. 2 Ascorbate + Hydrogen peroxide <=> 2 Monodehydroascorbate + 2 H2O (R09540, EC 1.11.1.11). Catalysed by L-ascorbate peroxidase: 503745.30, 506193.60.

[Compounds on the reference map, across all species]
Pyruvate; 2-Oxoglutarate; UDP-glucose; Ascorbate; GDP-mannose; myo-Inositol; UDP-glucuronate; D-Glucuronate; D-Arabinose; D-Xylulose 5-phosphate; L-Arabinose; D-Galacturonate; 2,5-Dioxopentanoate; L-Arabinonate; D-Tagaturonate; UDP-D-galacturonate; 3-Dehydro-L-gulonate; D-Arabinono-1,4-lactone; 5-Dehydro-4-deoxy-D-glucarate; 2-Dehydro-3-deoxy-L-arabinonate; L-Gulonate; D-Glucarate; D-Arabinonate; D-Galactarate; L-Gulono-1,4-lactone; Monodehydroascorbate; L-Ribulose 5-phosphate; L-Arabinono-1,4-lactone; L-Galactono-1,4-lactone; 2-Hydroxy-3-oxopropanoate; Threonate; L-Galactose; GDP-L-galactose; D-Glucuronolactone; beta-D-Glucuronoside; 3-Dehydro-L-threonate; L-xylo-Hexulonolactone; L-Xylulose 5-phosphate; 2-Dehydro-3-deoxy-D-xylonate; 2-Dehydro-3-deoxy-D-glucarate; 1-Phospho-alpha-D-galacturonate; (4R,5S)-4,5,6-Trihydroxy-2,3-dioxohexanoate; D-Glucuronate 1-phosphate; L-Xylonate; L-Lyxonate; Dehydroascorbate; Dehydro-D-arabinono-1,4-lactone; 3-Dehydro-L-gulonate 6-phosphate; L-Gulose; L-Gulose 1-phosphate; GDP-L-gulose; beta-L-Galactose 1-phosphate; L-Galactonate; L-Ascorbate 6-phosphate; D-Galactaro-1,5-lactone; D-Galactaro-1,4-lactone; L-Galactono-1,5-lactone

[Related pathways]
- Citrate cycle (TCA cycle); Pentose and glucuronate interconversions; Fructose and mannose metabolism; Amino sugar and nucleotide sugar metabolism; Glyoxylate and dicarboxylate metabolism
